Tyrosine, Tryptophan, and Phenylalanine Metabolism in Shewanella amazonensis SB2B
Subsystem of EMBL GEMs Shewanella amazonensis SB2B, a genome-scale metabolic model of Shewanella amazonensis SB2B. It holds 19 reactions and 18 genes.
The model file names no subsystems; reactions are grouped by the subsystem or pathway that their identifiers have in BiGG, VMH, KEGG or MetaCyc, so a group may be only a fragment of its pathway.

1. 3-deoxy-D-arabino-heptulosonate 7-phosphate synthetase (DDPA), EC 2.5.1.54
   D-Erythrose 4-phosphate + H2O + Phosphoenolpyruvate => 2-Dehydro-3-deoxy-D-arabino-heptonate 7-phosphate + Phosphate  (cytosol)
   Genes: WP_011758775.1 or WP_011759010.1 or WP_011760187.1

2. 3-dehydroquinate synthase (DHQS), EC 4.2.3.4
   2-Dehydro-3-deoxy-D-arabino-heptonate 7-phosphate => 3-Dehydroquinate + Phosphate  (cytosol)
   Genes: WP_011761474.1

3. 3-dehydroquinate dehydratase, irreversible (DHQTi), EC 4.2.1.10
   3-Dehydroquinate => 3-Dehydroshikimate + H2O  (cytosol)
   Genes: WP_011761301.1

4. Shikimate dehydrogenase (SHK3Dr), EC 1.1.1.282
   3-Dehydroshikimate + H+ + NADPH <=> NADP+ + Shikimate  (cytosol)
   Genes: WP_041409980.1

5. Shikimate kinase (SHKK), EC 2.7.1.71
   ATP + Shikimate => ADP + H+ + Shikimate 5-phosphate  (cytosol)
   Genes: WP_011761475.1

6. 3-phosphoshikimate 1-carboxyvinyltransferase (PSCVT), EC 2.5.1.19
   Phosphoenolpyruvate + Shikimate 5-phosphate <=> 5-O-(1-Carboxyvinyl)-3-phosphoshikimate + Phosphate  (cytosol)
   Genes: WP_011759847.1

7. Chorismate synthase (CHORS), EC 4.2.3.5
   5-O-(1-Carboxyvinyl)-3-phosphoshikimate => Chorismate + Phosphate  (cytosol)
   Genes: WP_011760272.1

8. Anthranilate synthase (ANS), EC 4.1.3.27
   Chorismate + L-Glutamine => Anthranilate + L-Glutamate + H+ + Pyruvate  (cytosol)
   Genes: WP_011760242.1 and WP_011760244.1

9. Anthranilate phosphoribosyltransferase (ANPRT), EC 2.4.2.18
   Anthranilate + 5-Phospho-alpha-D-ribose 1-diphosphate => Diphosphate + N-(5-Phospho-D-ribosyl)anthranilate  (cytosol)
   Genes: WP_011760244.1

10. Phosphoribosylanthranilate isomerase (irreversible) (PRAIi), EC 5.3.1.24
   N-(5-Phospho-D-ribosyl)anthranilate => 1-(2-Carboxyphenylamino)-1-deoxy-D-ribulose 5-phosphate  (cytosol)
   Genes: WP_011760245.1

11. Indole-3-glycerol-phosphate synthase (IGPS), EC 4.1.1.48
   1-(2-Carboxyphenylamino)-1-deoxy-D-ribulose 5-phosphate + H+ => C'-(3-Indolyl)-glycerol 3-phosphate + CO2 + H2O  (cytosol)
   Genes: WP_011760245.1

12. Tryptophan synthase (indoleglycerol phosphate) (TRPS1), EC 4.2.1.20
   C'-(3-Indolyl)-glycerol 3-phosphate + L-Serine => Glyceraldehyde 3-phosphate + H2O + L-Tryptophan  (cytosol)
   Genes: WP_011760246.1 and WP_011760247.1

13. Tryptophan synthase (indoleglycerol phosphate) (TRPS3), EC 4.2.1.20
   C'-(3-Indolyl)-glycerol 3-phosphate => Glyceraldehyde 3-phosphate + Indole  (cytosol)
   Genes: WP_011760246.1 and WP_011760247.1

14. Tryptophan synthase (indole) (TRPS2), EC 4.2.1.20
   Indole + L-Serine => H2O + L-Tryptophan  (cytosol)
   Genes: WP_011760246.1 and WP_011760247.1

15. Phenylalanine transaminase (PHETA1), EC 2.6.1.9
   2-Oxoglutarate + L-Phenylalanine <=> L-Glutamate + Phenylpyruvate  (cytosol)
   Genes: WP_011759918.1 or WP_011760129.1

16. Tyrosine transaminase (TYRTA), EC 2.6.1.1, 2.6.1.5, 2.6.1.57
   2-Oxoglutarate + L-Tyrosine <=> 3-(4-Hydroxyphenyl)pyruvate + L-Glutamate  (cytosol)
   Genes: WP_011759918.1

17. Chorismate mutase (CHORM), EC 5.4.99.5
   Chorismate => Prephenate  (cytosol)
   Genes: WP_011759011.1 or WP_011759015.1

18. Prephenate dehydrogenase (PPND), EC 1.3.1.12
   NAD+ + Prephenate => 3-(4-Hydroxyphenyl)pyruvate + CO2 + NADH  (cytosol)
   Genes: WP_011759011.1

19. Prephenate dehydratase (PPNDH), EC 4.2.1.91
   H+ + Prephenate => CO2 + H2O + Phenylpyruvate  (cytosol)
   Genes: WP_011759015.1

Genes: WP_011760244.1, WP_011760242.1, WP_011759011.1, WP_011759015.1, WP_011760272.1, WP_011758775.1, WP_011759010.1, WP_011760187.1, WP_011761474.1, WP_011761301.1, WP_011760245.1, WP_011759918.1, WP_011760129.1, WP_011759847.1, WP_041409980.1, WP_011761475.1, WP_011760246.1, WP_011760247.1